Organism: Oryza alta
Source: MapMan bin assignment (PLAZA 5.0)

Genes assigned to this bin (6):
GWHGAZTO000097, GWHGAZTO021048, GWHGAZTO021764, GWHGAZTO052073, GWHGAZTO072660, GWHGAZTO098508

MapMan bin: Coenzyme metabolism > iron-sulfur cluster assembly machinery > mitochondrial ISC system > transfer phase > chaperone (HSCA)
Identifier: 7.11.2.2.5
Parent bin: Coenzyme metabolism > iron-sulfur cluster assembly machinery > mitochondrial ISC system > transfer phase
